Organism: Homo sapiens
Evidence: text mining, prediction, high-throughput screens or automatic expansion of pathway diagrams; not curated as such by hand

Text-mined or predicted regulation:
ESR1 (Estrogen receptor) induces transcription of [this gene product] [ExTRI; PMID 19435901, 20188517, 20578288, 23870655]
TP63 (Tumor protein 63) induces transcription of [this gene product] [ExTRI; PMID 16324689, 17159913, 19461998, 22577164]
POU2F3 (POU domain, class 2, transcription factor 3) represses transcription of [this gene product] [ExTRI, GEREDB; PMID 11429405, 20888799]
POU3F1 (POU domain, class 3, transcription factor 1) represses transcription of [this gene product] [ExTRI, GEREDB; PMID 11429405, 17195013]
TFAP2A (Transcription factor AP-2-alpha) induces transcription of [this gene product] [ARACNe-GTEx, ExTRI, RegNetwork, TRED, DoRothEA confidence D; PMID 12192491, 9154804]
TP53 (Cellular tumor antigen p53) induces transcription of [this gene product] [ExTRI; PMID 22577164, 22911849]
ASCL4 (Achaete-scute homolog 4) induces transcription of [this gene product] [ExTRI; PMID 20130956]
ELF1 (ETS-related transcription factor Elf-1) induces transcription of [this gene product] [ExTRI; PMID 9190210]
FOXN1 (Forkhead box protein N1) induces transcription of [this gene product] [ExTRI; PMID 21908422]
HOXB2 (Homeobox protein Hox-B2) induces transcription of [this gene product] [ExTRI; PMID 24759103]
RARA (Retinoic acid receptor alpha) induces transcription of [this gene product] [ExTRI; PMID 21949697]
REL (Proto-oncogene c-Rel) induces transcription of [this gene product] [ExTRI; PMID 9190210]
SMAD1 (SMAD family member 1) induces transcription of [this gene product] [ExTRI; PMID 24126843]
SP3 (Transcription factor Sp3) induces transcription of [this gene product] [ExTRI; PMID 16273259]
SPI1 (Transcription factor PU.1) induces transcription of [this gene product] [ENCODE-distal, ExTRI; PMID 22832356]
VDR (Vitamin D3 receptor) induces transcription of [this gene product] [ExTRI; PMID 11918709]
ZBTB16 (Zinc finger and BTB domain-containing protein 16) induces transcription of [this gene product] [ExTRI; PMID 21949697]
ZNF699 (Zinc finger protein 699) induces transcription of [this gene product] [ExTRI; PMID 22832356]
Transcription factors without a cited paper, each regulates transcription of [this gene product]: BATF, BCL11A, BCL3, BRCA1, CHD2, EBF1, EGR1, EP300, IRF4, MEF2A, MEF2C, NFKB1, PAX5, PBX3, POU2F2, RAD21, RXRA, SIX5, SMC3, SRF, STAT3, TBP, TCF12, USF1, USF2, WRNIP1, YY1, ZEB1 [ENCODE-distal]; CTCF, STAT1 [PAZAR, DoRothEA confidence D]
Transcription factors without a cited paper, each induces transcription of [this gene product]: ETS1, JUN [TFactS, TRRD, DoRothEA confidence D]

Target: KRT14
Identifier: P02533
Protein name: Keratin, type I cytoskeletal 14